A KEGG organism pathway
Organism: Ewingella americana (Prokaryotes > Bacteria > Enterobacteria > Ewingella)
The steps and any description are KEGG's general ones. This genome's genes are matched to them by orthology.

Reactions
  2-Hydroxymuconate <=> gamma-Oxalocrotonate (R03966, EC 5.3.2.6). Catalysed by 4-oxalocrotonate tautomerase: GXP68_20040, GXP68_00490, GXP68_05215.
  Benzene-1,2,4-triol => 3-Hydroxy-cis,cis-muconate. Benzene-1,2,4-triol + Oxygen <=> 3-Hydroxy-cis,cis-muconate (R04061, EC 1.13.11.37). Catalysed by hydroxyquinol 1,2-dioxygenase: GXP68_22265.
  2-Maleylacetate => 3-Oxoadipate. 3-Oxoadipate + NAD+ <=> 2-Maleylacetate + NADH + H+ (R02988, EC 1.3.1.32). Catalysed by maleylacetate reductase: GXP68_22270.
  3-Oxoadipyl-CoA => Succinyl-CoA + Acetyl-CoA. Succinyl-CoA + Acetyl-CoA <=> CoA + 3-Oxoadipyl-CoA (R00829, EC 2.3.1.16). Catalysed by acetyl-CoA acyltransferase: fadA (GXP68_19905), fadI (GXP68_06420).
  2-Maleylacetate => 3-Oxoadipate. 3-Oxoadipate + NADP+ <=> 2-Maleylacetate + NADPH + H+ (R02989, EC 1.3.1.32). Catalysed by maleylacetate reductase: GXP68_22270.
  2-Carboxy-2,5-dihydro-5-oxofuran-2-acetate <=> 2-Oxo-2,3-dihydrofuran-5-acetate. 2-Carboxy-2,5-dihydro-5-oxofuran-2-acetate <=> 2-Oxo-2,3-dihydrofuran-5-acetate + CO2 (R03470, EC 4.1.1.44). Catalysed by 4-carboxymuconolactone decarboxylase: GXP68_11970, GXP68_20055.
  3-Hydroxypimeloyl-CoA => 3-Oxopimeloyl-CoA. 3-Hydroxypimeloyl-CoA + NAD+ <=> 3-Oxopimeloyl-CoA + NADH + H+ (R05305, EC 1.1.1.35). Catalysed by 3-hydroxyacyl-CoA dehydrogenase / enoyl-CoA hydratase / 3-hydroxybutyryl-CoA epimerase: fadJ (GXP68_06425); 3-hydroxyacyl-CoA dehydrogenase / enoyl-CoA hydratase / 3-hydroxybutyryl-CoA epimerase / enoyl-CoA isomerase: fadB (GXP68_19900).
  3-Oxopimeloyl-CoA => Glutaryl-CoA. 3-Oxopimeloyl-CoA + CoA <=> Glutaryl-CoA + Acetyl-CoA (R05586, EC 2.3.1.16). Catalysed by acetyl-CoA acyltransferase: fadA, fadI.
  Crotonoyl-CoA => (S)-3-Hydroxybutanoyl-CoA. (S)-3-Hydroxybutanoyl-CoA <=> Crotonoyl-CoA + H2O (R03026, EC 4.2.1.17). Catalysed by 3-hydroxyacyl-CoA dehydrogenase / enoyl-CoA hydratase / 3-hydroxybutyryl-CoA epimerase: fadJ; 3-hydroxyacyl-CoA dehydrogenase / enoyl-CoA hydratase / 3-hydroxybutyryl-CoA epimerase / enoyl-CoA isomerase: fadB.
  Acetoacetyl-CoA => Acetyl-CoA. 2 Acetyl-CoA <=> CoA + Acetoacetyl-CoA (R00238, EC 2.3.1.16, 2.3.1.9). Catalysed by acetyl-CoA C-acetyltransferase: GXP68_20060; acetyl-CoA acyltransferase: fadA, fadI.

Compounds on the reference map, across all species
Pyruvate; Acetyl-CoA; Oxaloacetate; Acetaldehyde; Catechol; Succinyl-CoA; Phenol; 4-Hydroxybenzoate; Benzoate; 2,3-Dihydroxybenzoate; 3,4-Dihydroxybenzoate; Acetoacetyl-CoA; Benzoyl-CoA; Glutaryl-CoA; Hydroquinone; 3-Hydroxybenzoate; 2-Hydroxy-2,4-pentadienoate; 2,5-Dihydroxybenzoate; 2-Hydroxymuconate semialdehyde; 3-Oxoadipate; Crotonoyl-CoA; Pimeloyl-CoA; (S)-3-Hydroxybutanoyl-CoA; 3-Carboxy-cis,cis-muconate; 2-Carboxy-2,5-dihydro-5-oxofuran-2-acetate; Benzene; Resorcinol; 2-Maleylacetate; 3-Oxoadipyl-CoA; Glutaconyl-1-CoA; cis,cis-Muconate; 2-Hydroxymuconate; 4-Methoxybenzoate; Benzene-1,2,4-triol; 4-Hydroxybenzoyl-CoA; gamma-Oxalocrotonate; 2-Oxo-2,3-dihydrofuran-5-acetate; 4-Hydroxy-2-oxopentanoate; 2-Pyrone-4,6-dicarboxylate; 3-Hydroxy-cis,cis-muconate; 4-Oxocyclohexanecarboxylate; cis-1,2-Dihydrobenzene-1,2-diol; 4-Carboxy-4-hydroxy-2-oxoadipate; (1E,3E)-4-Hydroxybuta-1,3-diene-1,2,4-tricarboxylate; trans-4-Hydroxycyclohexanecarboxylate; (1E)-4-Oxobut-1-ene-1,2,4-tricarboxylate; 3-Carboxy-2-hydroxymuconate semialdehyde; 4-Carboxy-2-hydroxymuconate semialdehyde; 3-Carboxy-2,5-dihydro-5-oxofuran-2-acetate; 2-Hydroxy-2-hydropyrone-4,6-dicarboxylate; Parapyruvate; 4-Methylene-2-oxoglutarate; (1R,6S)-1,6-Dihydroxycyclohexa-2,4-diene-1-carboxylate; Cyclohexa-1,5-diene-1-carbonyl-CoA; 2-Aminobenzenesulfonate; 3-Sulfocatechol; 3-Hydroxypimeloyl-CoA; 3-Oxopimeloyl-CoA; 6-Carboxyhex-2-enoyl-CoA; 6-Hydroxycyclohex-1-ene-1-carbonyl-CoA; Cyclohexa-2,5-diene-1-carbonyl-CoA; Cyclohexa-1,4-diene-1-carbonyl-CoA; Cyclohex-1-ene-1-carbonyl-CoA; 2-Hydroxycyclohexane-1-carbonyl-CoA; 2-Oxocyclohexane-1-carbonyl-CoA; 6-Oxocyclohex-1-ene-1-carbonyl-CoA; Cyclohexane-1-carboxylate; Cyclohexane-1-carbonyl-CoA; 5-Carboxy-2-pentenoyl-CoA; (S)-5-Oxo-2,5-dihydrofuran-2-acetate; 3,4-Didehydroadipyl-CoA; 3,4-Didehydroadipyl-CoA semialdehyde; 2,3-Epoxy-2,3-dihydrobenzoyl-CoA; 2,6-Dihydroxybenzoate; cis-4-Hydroxycyclohexane-1-carboxylate; 4-Oxocyclohex-2-ene-1-carboxylate; 4-Oxocyclohex-2,5-dienecarboxylate

The pathway described above: Benzoate degradation - Ewingella americana
KEGG pathway eame00362
Class: Metabolism > Xenobiotics biodegradation and metabolism

Related pathways
  Glycolysis / Gluconeogenesis; Citrate cycle (TCA cycle); Tyrosine metabolism; Phenylalanine metabolism; Chlorocyclohexane and chlorobenzene degradation; Folate biosynthesis
